UMP biosynthesis via de novo pathway in Aequorivita viscosa

Class: Pyrimidine metabolism. Proteins placed by automatic annotation (unreviewed entries).

Sub-pathway: (S)-dihydroorotate from bicarbonate
Step 1 of 3: carbamoyl-phosphate synthase (glutamine-hydrolyzing) (EC 6.3.5.5); glutaminase (EC 3.5.1.2). Genes: carA (SAMN04487908_104119, A0A1M6CZR9)
  hydrogencarbonate + L-glutamine + 2 ATP + H2O = carbamoyl phosphate + L-glutamate + 2 ADP + phosphate + 2 H(+) [RHEA:18633]
  L-glutamine + H2O = L-glutamate + NH4(+) [RHEA:15889]
Step 2 of 3: aspartate carbamoyltransferase (EC 2.1.3.2). Genes: pyrB (SAMN04487908_11285, A0A1M6HWL2)
  carbamoyl phosphate + L-aspartate = N-carbamoyl-L-aspartate + phosphate + H(+) [RHEA:20013]

Sub-pathway: orotate from (S)-dihydroorotate (quinone route)
Step 1 of 1: dihydroorotate dehydrogenase (quinone) (EC 1.3.5.2). Genes: pyrD (SAMN04487908_11644, A0A1M6J5U3)
  (S)-dihydroorotate + a quinone = orotate + a quinol [RHEA:30187]

Sub-pathway: UMP from orotate
Step 1 of 2: orotate phosphoribosyltransferase (EC 2.4.2.10). Genes: pyrE (SAMN04487908_11252, A0A1M6HTW9)
  orotidine 5'-phosphate + diphosphate = orotate + 5-phospho-alpha-D-ribose 1-diphosphate [RHEA:10380]
Step 2 of 2: orotidine-5'-phosphate decarboxylase (EC 4.1.1.23). Genes: pyrF (SAMN04487908_1092, A0A1M6G7H3)
  orotidine 5'-phosphate + H(+) = UMP + CO2 [RHEA:11596]
